One subsystem of EMBL GEMs Shewanella colwelliana ATCC 39565, a genome-scale metabolic model of Shewanella colwelliana ATCC 39565: 29 reactions and 21 genes.
The model file names no subsystems; reactions are grouped by the subsystem or pathway that their identifiers have in BiGG, VMH, KEGG or MetaCyc, so a group may be only a fragment of its pathway.

reaction | equation | compartment | EC | gene rule | PMID
L-alanyl-gamma-glutamate epimerase | L-alanine-D-glutamate <-> L-alanine-L-glutamate | cytosol | 5.1.1.20 | - | -
L-alanyl-gamma-L-glutamate peptidase | L-alanine-L-glutamate + H2O -> L-Alanine + L-Glutamate | cytosol | 3.4.13.18 | WP_028763223.1 | -
Murein D,D-endopeptidase (murein3px4p) (periplasm) | H2O + Two disacharide linked murein units, tripeptide crosslinked tetrapeptide (A2pm->D-ala) (middle of chain) -> Two linked disacharide tetrapeptide and tripeptide murein units (uncrosslinked, middle of chain) | periplasm | - | WP_051412904.1 or WP_081730683.1 | -
Murein lytic transglycosylase (murein4p3p) (periplasm) | Two linked disacharide tetrapeptide and tripeptide murein units (uncrosslinked, middle of chain) -> N-Acetyl-D-glucosamine(anhydrous)N-Acetylmuramyl-tripeptide + N-Acetyl-D-glucosamine(anhydrous)N-Acetylmuramyl-tetrapeptide | periplasm | - | WP_028763501.1 or WP_028763991.1 or WP_028764979.1 or WP_037429157.1 or WP_081730708.1 | -
N-Acetyl-D-glucosamine(anhydrous)N-Acetylmuramyl-tripeptide amidase (periplasm) | N-Acetyl-D-glucosamine(anhydrous)N-Acetylmuramyl-tripeptide + H2O -> L-alanine-D-glutamate-meso-2,6-diaminoheptanedioate + N-Acetyl-D-glucosamine(anhydrous)N-Acetylmuramic acid | periplasm | - | WP_028764453.1 | -
GlcNAc-anhMurNAc transport in via proton symport (periplasm) | N-Acetyl-D-glucosamine(anhydrous)N-Acetylmuramic acid [periplasm] + H+ [periplasm] -> N-Acetyl-D-glucosamine(anhydrous)N-Acetylmuramic acid [cytosol] + H+ [cytosol] | several | - | WP_028763948.1 | -
N-Acetyl-D-glucosamine(anhydrous)N-Acetylmuramyl beta -1,4-N-acetylglucosaminidase | N-Acetyl-D-glucosamine(anhydrous)N-Acetylmuramic acid + H2O -> N-Acetyl-D-glucosamine + 1,6-anhydrous-N-Acetylmuramate | cytosol | - | WP_028764860.1 | -
N-acetylglucosamine kinase | N-Acetyl-D-glucosamine + ATP -> N-Acetyl-D-glucosamine 6-phosphate + ADP + H+ | cytosol | 2.7.1.59 | - | -
1,6-anhydrous-N-Acetylmuramate kinase | 1,6-anhydrous-N-Acetylmuramate + ATP + H2O -> N-acetylmuramate 6-phosphate + ADP + H+ | cytosol | - | WP_028762260.1 | -
GlcNAc-anhMurNAc tripeptide transport in via proton symport (periplasm) | N-Acetyl-D-glucosamine(anhydrous)N-Acetylmuramyl-tripeptide [periplasm] + H+ [periplasm] -> N-Acetyl-D-glucosamine(anhydrous)N-Acetylmuramyl-tripeptide [cytosol] + H+ [cytosol] | several | - | WP_028763948.1 | -
N-Acetyl-D-glucosamine(anhydrous)N-Acetylmuramyl-tripeptide amidase | N-Acetyl-D-glucosamine(anhydrous)N-Acetylmuramyl-tripeptide + H2O -> L-alanine-D-glutamate-meso-2,6-diaminoheptanedioate + N-Acetyl-D-glucosamine(anhydrous)N-Acetylmuramic acid | cytosol | - | WP_028764090.1 | -
UDP-N-acetylmuramate:L-alanyl-gamma-D-glutamyl-meso-diaminopimelate ligase | L-alanine-D-glutamate-meso-2,6-diaminoheptanedioate + ATP + UDP-N-acetylmuramate -> ADP + H+ + Phosphate + UDP-N-acetylmuramoyl-L-alanyl-D-gamma-glutamyl-meso-2,6-diaminopimelate | cytosol | - | WP_028763753.1 | -
N-Acetyl-D-glucosamine(anhydrous)N-Acetylmuramyl-tripeptide beta -1,4-N-acetylglucosaminidase | N-Acetyl-D-glucosamine(anhydrous)N-Acetylmuramyl-tripeptide + H2O -> N-Acetyl-D-glucosamine + 1,6-anhydrous-N-Acetylmuramyl-tripeptide | cytosol | - | WP_028764860.1 | -
Anhydrous-N-Acetylmuramyl-tripeptide amidase | 1,6-anhydrous-N-Acetylmuramyl-tripeptide + H2O -> L-alanine-D-glutamate-meso-2,6-diaminoheptanedioate + 1,6-anhydrous-N-Acetylmuramate | cytosol | - | WP_028764090.1 | -
N-Acetyl-D-glucosamine(anhydrous)N-Acetylmuramyl-tetrapeptide amidase (periplasm) | N-Acetyl-D-glucosamine(anhydrous)N-Acetylmuramyl-tetrapeptide + H2O -> L-alanine-D-glutamate-meso-2,6-diaminoheptanedioate-D-alanine + N-Acetyl-D-glucosamine(anhydrous)N-Acetylmuramic acid | periplasm | - | WP_028764453.1 | -
GlcNAc-anhMurNAc tetrapeptide transport in via proton symport (periplasm) | N-Acetyl-D-glucosamine(anhydrous)N-Acetylmuramyl-tetrapeptide [periplasm] + H+ [periplasm] -> N-Acetyl-D-glucosamine(anhydrous)N-Acetylmuramyl-tetrapeptide [cytosol] + H+ [cytosol] | several | - | WP_028763948.1 | -
N-Acetyl-D-glucosamine(anhydrous)N-Acetylmuramyl-tetrapeptide amidase | N-Acetyl-D-glucosamine(anhydrous)N-Acetylmuramyl-tetrapeptide + H2O -> L-alanine-D-glutamate-meso-2,6-diaminoheptanedioate-D-alanine + N-Acetyl-D-glucosamine(anhydrous)N-Acetylmuramic acid | cytosol | - | WP_028764090.1 | -
UDP-N-acetylmuramate:L-alanyl-gamma-D-glutamyl-meso-diaminopimelate-D-alanine ligase | L-alanine-D-glutamate-meso-2,6-diaminoheptanedioate-D-alanine + ATP + UDP-N-acetylmuramate -> ADP + H+ + Phosphate + UDP-N-acetylmuramoyl-L-alanyl-D-gamma-glutamyl-meso-2,6-diaminopimelate-D-alanine | cytosol | - | WP_028763753.1 | -
UDP-N-acetylmuramoyl-L-alanyl-D-gamma-glutamyl-meso-2,6-diaminopimelate-D-alanine L,D-carboxypeptidase | H2O + UDP-N-acetylmuramoyl-L-alanyl-D-gamma-glutamyl-meso-2,6-diaminopimelate-D-alanine -> D-Alanine + UDP-N-acetylmuramoyl-L-alanyl-D-gamma-glutamyl-meso-2,6-diaminopimelate | cytosol | - | - | -
N-Acetyl-D-glucosamine(anhydrous)N-Acetylmuramyl-tetrapeptide beta -1,4-N-acetylglucosaminidase | N-Acetyl-D-glucosamine(anhydrous)N-Acetylmuramyl-tetrapeptide + H2O -> N-Acetyl-D-glucosamine + 1,6-anhydrous-N-Acetylmuramyl-tetrapeptide | cytosol | - | WP_028764860.1 | -
Anhydrous-N-Acetylmuramyl-tetrapeptide amidase | 1,6-anhydrous-N-Acetylmuramyl-tetrapeptide + H2O -> L-alanine-D-glutamate-meso-2,6-diaminoheptanedioate-D-alanine + 1,6-anhydrous-N-Acetylmuramate | cytosol | - | WP_028764090.1 | -
Murein D,D-endopeptidase (murein5px4p) (periplasm) | H2O + Two disacharide linked murein units, pentapeptide crosslinked tetrapeptide (A2pm->D-ala) (middle of chain) -> Two linked disacharide pentapeptide and tetrapeptide murein units (uncrosslinked, middle of chain) | periplasm | - | WP_051412904.1 or WP_081730683.1 | -
Murein D,D-endopeptidase (murein4px4px4p) (periplasm) | H2O + Three disacharide linked murein units (tetrapeptide crosslinked tetrapeptide (A2pm->D-ala) & tetrapeptide corsslinked tetrapeptide (A2pm->D-ala)) (middle of chain) -> Three disacharide linked murein units (tetrapeptide crosslinked tetrapeptide (A2pm->D-ala), one uncrosslinked tetrapaptide) (middle of chain) | periplasm | - | WP_051412904.1 or WP_081730683.1 | -
Murein lytic transglycosylase (murein4px4p4p) (periplasm) | Three disacharide linked murein units (tetrapeptide crosslinked tetrapeptide (A2pm->D-ala), one uncrosslinked tetrapaptide) (middle of chain) -> N-Acetyl-D-glucosamine(anhydrous)N-Acetylmuramyl-tetrapeptide + Two disacharide linked murein units, tetrapeptide corsslinked tetrapeptide (A2pm->D-ala) (middle of chain) | periplasm | - | WP_028763501.1 or WP_028763991.1 or WP_028764979.1 or WP_037429157.1 or WP_081730708.1 | -
Murein D,D-endopeptidase (murein4px4p) (periplasm) | H2O + Two disacharide linked murein units, tetrapeptide corsslinked tetrapeptide (A2pm->D-ala) (middle of chain) -> Two linked disacharide tetrapeptide murein units (uncrosslinked, middle of chain) | periplasm | - | WP_051412904.1 or WP_081730683.1 | -
Murein lytic transglycosylase (murein4p4p) (periplasm) | Two linked disacharide tetrapeptide murein units (uncrosslinked, middle of chain) -> 2 N-Acetyl-D-glucosamine(anhydrous)N-Acetylmuramyl-tetrapeptide | periplasm | - | WP_028763501.1 or WP_028763991.1 or WP_028764979.1 or WP_037429157.1 or WP_081730708.1 | -
Murein L,D-endopeptidase (murein3px3p) (periplasm) | H2O + Two disacharide linked murein units, tripeptide crosslinked tripeptide (A2pm->A2pm) (middle of chain) -> Two linked disacharide tripeptide murein units (uncrosslinked, middle of chain) | periplasm | - | WP_028761973.1 or WP_028763080.1 or WP_028763633.1 or WP_028763634.1 or WP_028763877.1 or WP_037428588.1 or WP_081730716.1 | -
Murein lytic transglycosylase (murein3p3p) (periplasm) | Two linked disacharide tripeptide murein units (uncrosslinked, middle of chain) -> 2 N-Acetyl-D-glucosamine(anhydrous)N-Acetylmuramyl-tripeptide | periplasm | - | WP_028763501.1 or WP_028763991.1 or WP_028764979.1 or WP_037429157.1 or WP_081730708.1 | -
Murein L,D-endopeptidase (murein5px3p) (periplasm) | H2O + Two disacharide linked murein units, pentapeptide corsslinked tripeptide (A2pm->A2pm) (middle of chain) -> Two linked disacharide pentapeptide and tripeptide murein units (uncrosslinked, middle of chain) | periplasm | - | WP_028761973.1 or WP_028763080.1 or WP_028763633.1 or WP_028763634.1 or WP_028763877.1 or WP_037428588.1 or WP_081730716.1 | -

Genes: WP_028764090.1, WP_028764453.1, WP_028764860.1, WP_028763948.1, WP_028762260.1, WP_028763223.1, WP_051412904.1, WP_081730683.1, WP_028761973.1, WP_028763080.1, WP_028763633.1, WP_028763634.1, WP_028763877.1, WP_037428588.1, WP_081730716.1, WP_028763501.1, WP_028763991.1, WP_028764979.1, WP_037429157.1, WP_081730708.1, WP_028763753.1

Subsystem: Murein Recycling